One subsystem of 138851.4 (emmamglass/ProbioticsAndWomensHealth), a genome-scale metabolic model of Treponema parvum: 6 reactions and 6 genes.
The model file names no subsystems; reactions are grouped by the subsystem or pathway that their identifiers have in BiGG, VMH, KEGG or MetaCyc, so a group may be only a fragment of its pathway.
Identifiers like tbe:Trebr_2154 are KEGG genes, often of other species, which seem to stand in for this genome's matching genes.

1. ATP:propanoate adenyltransferase, EC 6.2.1.1, 6.2.1.17
   Propionate + ATP → Propionyladenylate + PPi  (cytosol)
   Genes: tbe:Trebr_2154

2. Propionyladenylate:Coa Propionyltransferase, EC 6.2.1.1, 6.2.1.17
   CoA + Propionyladenylate ⇌ AMP + H+ + Propionyl-CoA  (cytosol)
   Genes: tbe:Trebr_2154

3. PTAALT-RXN, EC 2.3.1.-, 2.3.1.222, 2.3.1.8
   Propionyl-CoA + Phosphate ⇌ Propionyl phosphate + CoA  (cytosol)
   Genes: tbe:Trebr_1746

4. ATP:propanoate phosphotransferase, EC 2.7.2.1, 2.7.2.15
   ATP + Propionate ⇌ ADP + Propionyl phosphate  (cytosol)
   Genes: trm:JO41_02620

5. 2-Oxobutanoate formate lyase, EC 2.3.1.-, 2.3.1.54
   CoA + 2-Oxobutyrate ⇌ Formate + Propionyl-CoA  (cytosol)
   Genes: cbol:CGC65_28010 or fsu:Fisuc_1044

6. 2-Hydroxybutyrate:NAD+ oxidoreductase, EC 1.1.1.27
   2-Hydroxybutyrate + NAD ⇌ NADH + H+ + 2-Oxobutyrate  (cytosol)
   Genes: tde:TDE0351

Subsystem: Propanoate metabolism